Porphyrin and chlorophyll metabolism in Desulfurococcus mucosus DSM 2162
Subsystem of KBase model GCF_000186365.1, a genome-scale metabolic model of Desulfurococcus mucosus DSM 2162. It holds 18 reactions and 1 gene.
The model file names no subsystems; reactions are grouped by the subsystem or pathway that their identifiers have in BiGG, VMH, KEGG or MetaCyc, so a group may be only a fragment of its pathway.

reaction | equation | compartment | EC | gene rule | PMID
rxn05029_c0: ATP:cobinamide Cobeta-adenosyltransferase | ATP + H+ + Cobinamide -> Triphosphate + Adenosyl cobinamide | cytosol | 2.5.1.17 | - | -
rxn04413_c0: rxn04413 | GTP + Adenosyl cobinamide -> GDP + H+ + Adenosyl cobinamide phosphate | cytosol | 2.7.1.156 | - | -
rxn03537_c0: Adenosyl cobinamide phosphate guanyltransferase | GTP + Adenosyl cobinamide phosphate -> PPi + H+ + Adenosylcobinamide-GDP | cytosol | 2.7.7.62 | - | -
rxn03538_c0: Adenosylcobalamin 5'-phosphate synthase | alpha-Ribazole + Adenosylcobinamide-GDP -> H+ + GMP + Calomide | cytosol | 2.7.8.26 | - | -
rxn02897_c0: Nicotinate-nucleotide:dimethylbenzimidazole phospho-D-ribosyltransferase | Nicotinate ribonucleotide + Dimethylbenzimidazole -> H+ + Niacin + alpha-Ribazole 5'-phosphate | cytosol | 2.4.2.21 | - | -
rxn03150_c0: alpha-ribazole 5-phosphate phosphatase | H2O + alpha-Ribazole 5'-phosphate -> Phosphate + alpha-Ribazole | cytosol | 3.1.3.73 | - | -
rxn00224_c0: protoheme ferro-lyase (protoporphyrin-forming) | Protoporphyrin + Fe2+ -> Heme + 2 H+ | cytosol | 4.99.1.1 | - | -
rxn06937_c0: L-Glutamate:tRNA(Glu) ligase (AMP-forming) | ATP + L-Glutamate + tRNA-Glu -> PPi + AMP + H+ + L-Glutamyl-tRNA-Glu | cytosol | 6.1.1.17, 6.1.1.24 | DESMU_RS06860 | -
rxn06591_c0: L-glutamate-semialdehyde: NADP+ oxidoreductase(L-glutamyl-tRNA(Glu)-forming) | NADPH + H+ + L-Glutamyl-tRNA-Glu -> NADP + L-Glutamate1-semialdehyde + tRNA-Glu | cytosol | 1.2.1.70 | - | -
rxn01629_c0: (S)-4-Amino-5-oxopentanoate 4,5-aminomutase | L-Glutamate1-semialdehyde -> 5-Aminolevulinate | cytosol | 5.4.3.8 | - | -
rxn00029_c0: 5-aminolevulinate hydro-lyase (adding 5-aminolevulinate and cyclizing; porphobilinogen-forming) | 2 5-Aminolevulinate -> 2 H2O + H+ + Porphobilinogen | cytosol | 4.2.1.24 | - | -
rxn00060_c0: porphobilinogen:(4-[2-carboxyethyl]-3-[carboxymethyl]pyrrol-2-yl)methyltransferase (hydrolysing) | H2O + 4 Porphobilinogen -> 4 NH3 + Hydroxymethylbilane | cytosol | 2.5.1.61, 4.3.1.8 | - | -
rxn02264_c0: Hydroxymethylbilane hydro-lyase(cyclizing) | Hydroxymethylbilane -> H2O + UroporphyrinogenIII | cytosol | 4.2.1.75 | - | -
rxn02287_c0: S-Adenosyl-L-methionine:uroporphyrin-III C-methyltransferase | 2 S-Adenosyl-L-methionine + UroporphyrinogenIII -> 2 S-Adenosyl-homocysteine + H+ + Precorrin 2 | cytosol | 2.1.1.107 | - | -
rxn02774_c0: S-Adenosyl-L-methionine:uroporphyrin-III C-methyltransferase | NAD + Precorrin 2 -> NADH + 2 H+ + Sirohydrochlorin | cytosol | 1.3.1.76 | - | -
rxn02056_c0: S-Adenosyl-L-methionine:uroporphyrin-III C-methyltransferase | Sirohydrochlorin + Fe2+ -> 2 H+ + Siroheme | cytosol | 4.99.1.4 | - | -
rxn02288_c0: Uroporphyrinogen-III carboxy-lyase | 4 H+ + UroporphyrinogenIII -> 4 CO2 + CoproporphyrinogenIII | cytosol | 4.1.1.37 | - | -
rxn02303_c0: Coproporphyrinogen:oxygen oxidoreductase(decarboxylating) | O2 + 2 H+ + CoproporphyrinogenIII -> 2 H2O + 2 CO2 + ProtoporphyrinogenIX | cytosol | 1.3.3.3 | - | -